Gut microbiome atlas model msp_1851, a genome-scale metabolic model of unclassified Blautia (metagenomic species pangenome msp_1851): subsystems with one or two reactions
The model file names no subsystems; reactions are grouped by the subsystem or pathway that their identifiers have in BiGG, VMH, KEGG or MetaCyc, so a group may be only a fragment of its pathway.

(aminomethyl)phosphonate degradation
1. Pyrophosphate phosphohydrolase, EC 3.6.1.1
   H2O + PPi => 2 Phosphate + 2 H+  (cytosol)

superoxide radicals degradation
1. Superoxide:superoxide oxidoreductase, EC 1.15.1.1
   2 O2- => O2 + H2O2  (cytosol)

Carbon fixation pathways in prokaryotes
1. (3S)-Citryl-CoA oxaloacetate-lyase, EC 4.1.3.34
   Acetyl-CoA + Oxaloacetate => (3S)-Citryl-CoA  (cytosol)

Synthesis and degradation of ketone bodies
1. (S)-3-Hydroxy-3-methylglutaryl-CoA acetoacetate-lyase, EC 4.1.3.4
   HMG-CoA <=> Acetyl-CoA + Acetoacetate  (cytosol)
2. Succinyl-CoA:3-oxo-acid CoA-transferase, EC 2.8.3.5
   Succinyl-CoA + Acetoacetate <=> Succinate + Acetoacetyl-CoA  (cytosol)

S-methyl-5-thio-alpha-D-ribose 1-phosphate degradation II
1. O-Acetyl-L-homoserine acetate-lyase (adding methanethiol), EC 2.5.1.49, 4.2.99.10
   MTTL + O-Acetyl-L-homoserine => Acetate + L-Methionine + H+  (cytosol)

beta-Alanine metabolism
1. beta-Aminopropion aldehyde:NAD+ oxidoreductase, EC 1.2.1.3
   H2O + NAD + 3-Aminopropanal => NADH + 2 H+ + beta-Alanine  (cytosol)
2. 3-Aminopropanoate:2-oxoglutarate aminotransferase, EC 2.6.1.19, 2.6.1.55
   2-Oxoglutarate + beta-Alanine <=> L-Glutamate + 3-Oxopropanoate  (cytosol)

Biotin metabolism
1. Biotin:CoA ligase (AMP-forming), EC 6.2.1.11, 6.3.4.9, 6.3.4.10, 6.3.4.11, 6.3.4.15
   PPi + Biotinyl-5-AMP => ATP + H+ + BIOT  (cytosol)
2. Biotinyl-5'-AMP:apo-[carboxylase] ligase (AMP-forming), EC 6.3.4.9, 6.3.4.10, 6.3.4.11, 6.3.4.15
   Biotinyl-5-AMP + Apo-[carboxylase] => AMP + Holo-[carboxylase]  (cytosol)

Tyrosine metabolism
1. 3-Fumarylpyruvate acylhydrolase, EC 3.7.1.5
   H2O + 3-Fumarylpyruvate => Pyruvate + H+ + Fumarate  (cytosol)
2. 3,4-Dihydroxyphenylethyleneglycol:NAD+ oxidoreductase, EC 1.1.1.1
   NADH + H+ + 3,4-Dihydroxymandelaldehyde => NAD + 3,4-Dihydroxyphenylethyleneglycol  (cytosol)

Inositol phosphate metabolism
1. myo-Inositol 1-phosphate phosphahydrolase, EC 3.1.3.25
   H2O + Inositol 1-phosphate => Phosphate + H+ + L-Inositol  (cytosol)
2. myo-Inositol 4-phosphate phosphahydrolase, EC 3.1.3.25
   H2O + Inositol 4-phosphate => Phosphate + H+ + L-Inositol  (cytosol)

Aminobenzoate degradation
1. Benzoyl phosphate phosphohydrolase, EC 3.6.1.7
   H2O + Benzoyl phosphate => Phosphate + 2 H+ + Benzoate  (cytosol)
2. 4-Nitrophenyl phosphate phosphohydrolase, EC 3.1.3.1, 3.1.3.2, 3.1.3.41
   H2O + 4-Nitrophenyl phosphate => Phosphate + H+ + PNP  (cytosol)

succinoglycan biosynthesis
1. UDP galactose:undecaprenyl-phosphate galactose phosphotransferase, EC 2.7.8.6
   UDP-galactose + Undecaprenylphosphate <=> UMP + alpha-D-Galactosyl-diphosphoundecaprenol  (cytosol)

L-idonate degradation
1. D-Gluconate:NAD+ 5-oxidoreductase, EC 1.1.1.69
   NADH + H+ + 5-Dehydrogluconate => NAD + GLCN  (cytosol)
2. D-Gluconate:NADP+ 5-oxidoreductase, EC 1.1.1.69
   NADPH + H+ + 5-Dehydrogluconate => NADP + GLCN  (cytosol)

sedoheptulose bisphosphate bypass
1. ATP:Sedoheptulose 7-phosphate 1-phosphotransferase, EC 2.7.1.11
   ATP + Sedoheptulose7-phosphate => ADP + Sedoheptulose 1,7-bisphosphate  (cytosol)

Retinol metabolism
1. Retinol:NAD+ oxidoreductase, EC 1.1.1.105, 1.1.1.1
   NADH + H+ + Retinal => NAD + Retinol  (cytosol)

L-lysine biosynthesis I
1. L-Aspartate-4-semialdehyde hydro-lyase (adding pyruvate and, EC 4.2.1.52
   Pyruvate + L-Aspartate4-semialdehyde => 2 H2O + H+ + Dihydrodipicolinate  (cytosol)

Cyanoamino acid metabolism
1. amygdalin beta-glucosidase, EC 3.2.1.117
   H2O + (R)-Amygdalin => D-Glucose + (R)-Prunasin  (cytosol)
2. (R)-Prunasin beta-D-glucohydrolase, EC 3.2.1.118
   H2O + (R)-Prunasin => D-Glucose + Mandelonitrile  (cytosol)

Benzoate degradation
1. 2-hydroxymuconic semi-aldehyde, EC 3.7.1.9
   H2O + 2-Hydroxymuconic semialdehyde => Formate + H+ + Oxopent-4-enoate  (cytosol)
2. 4-Carboxymuconolactone carboxy-lyase, EC 4.1.1.44
   H+ + 4-Carboxymuconolactone <=> CO2 + 3-oxoadipate-enol-lactone  (cytosol)

Tryptophan metabolism
1. Indole-3-acetaldehyde:NAD+ oxidoreductase, EC 1.2.1.3
   H2O + NAD + Indoleacetaldehyde => NADH + 2 H+ + Indoleacetate  (cytosol)
2. 5-Hydroxyindoleacetaldehyde:NAD+ oxidoreductase, EC 1.2.1.3
   H2O + NAD + 5-Hydroxyindoleacetaldehyde => NADH + 2 H+ + 5-Hydroxyindoleacetate  (cytosol)

L-asparagine degradation III (mammalian)
1. N4-(beta-N-Acetyl-D-glucosaminyl)-L-asparagine amidohydrolase, EC 3.5.1.26
   H2O + N4-(Acetyl-beta-D-glucosaminyl)asparagine <=> L-Aspartate + H+ + N-Acetyl-beta-D-glucosaminylamine  (cytosol)

superpathway of seleno-compound metabolism
1. O3-Acetyl-L-serine acetate-lyase (adding hydrogen sulfide), EC 2.5.1.47
   O-Acetyl-L-serine + Selenide <=> Acetate + H+ + Selenocysteine  (cytosol)

C5-Branched dibasic acid metabolism
1. L-threo-3-Methylaspartate ammonia-lyase, EC 4.3.1.2
   L-threo-3-Methylaspartate <=> NH3 + Mesaconate  (cytosol)

Steroid biosynthesis
1. S-Adenosyl-L-methionine:zymosterol C-methyltransferase, EC 2.1.1.41
   S-Adenosyl-L-methionine + Zymosterol => S-Adenosyl-homocysteine + H+ + Fecosterol  (cytosol)
2. rxn07312, EC 2.1.1.41
   S-Adenosyl-L-methionine + Cycloartenol => S-Adenosyl-homocysteine + H+ + 24-Methylenecycloartanol  (cytosol)

lactose degradation II
1. 3-Ketolactose galactohydrolase, EC 3.2.1.23
   H2O + 3-Ketolactose => beta-D-Glucose + 3-Keto-beta-D-galactose  (cytosol)

Phenylpropanoid biosynthesis
1. beta-D-Glucosyl-2-coumarinate glucohydrolase, EC 3.2.1.21
   H2O + beta-D-Glucosyl-2-coumarinate => D-Glucose + 2-Coumarinate  (cytosol)
2. S-adenosyl-L-methionine:caffeoyl-CoA 3-O-methyltransferase, EC 2.1.1.104
   S-Adenosyl-L-methionine + 5-Hydroxyferuloyl-CoA <=> S-Adenosyl-homocysteine + H+ + Sinapoyl-CoA  (cytosol)

Styrene degradation
1. 2-Hydroxy-6-oxoocta-2,4,7-trienoate formylhydrolase, EC 3.7.1.9
   H2O + 2-Hydroxy-6-oxoocta-2,4,7-trienoate => H+ + Acrylate + Oxopent-4-enoate  (cytosol)
2. rxn03798, EC 2.8.3.1
   Acetate + Lactoyl-CoA <=> Acetyl-CoA + L-Lactate  (cytosol)

Dioxin degradation
1. 2-Hydroxy-6-oxo-(2'-aminophenyl)-hexa-2,4-dienoate benzoylhydrolase, EC 3.7.1.-
   H2O + 2-Hydroxy-6-oxo-(2'-aminophenyl)-hexa-2,4-dienoate => H+ + Anthranilate + Oxopent-4-enoate  (cytosol)

poly(ribitol phosphate) wall teichoic acid biosynthesis I (B. subtilis)
1. UDP-N-acetyl-D-mannosamine:N-acetyl-beta-D-, EC 2.4.1.187
   UDP-N-acetyl-D-mannosamine + Undecaprenyl diphospho N-acetyl-glucosamine <=> UDP + N-Acetyl-beta-D-mannosaminyl-1,4-N-acetyl-D- glucosaminyldiphosphoundecaprenol  (cytosol)

Butirosin and neomycin biosynthesis
1. FMNH2:NAD+ oxidoreductase, EC 1.5.1.29
   NADH + FMN + H+ => NAD + FMNH2  (cytosol)
2. FMNH2:NADP+ oxidoreductase, EC 1.5.1.29
   NADPH + FMN + H+ => NADP + FMNH2  (cytosol)

Xylene degradation
1. 2-Hydroxy-5-methyl-cis,cis-muconic-semialdehyde formylhydrolase, EC 3.7.1.9
   H2O + 2-Hydroxy-5-methyl-cis,cis-muconic semialdehyde => Formate + H+ + 2-Hydroxy-cis-hex-2,4-dienoate  (cytosol)

Limonene and pinene degradation
1. Aldehyde:NAD+ oxidoreductase, EC 1.2.1.3
   H2O + NAD + Perillaldehyde => NADH + 2 H+ + Perillic acid  (cytosol)

Biosynthesis of ansamycins
1. sedoheptulose-7-phosphate:D-glyceraldehyde-3-phosphate, EC 2.2.1.1
   ribose-5-phosphate + Aminofructose 6-phosphate => Sedoheptulose7-phosphate + Iminoerythrose 4-phosphate  (cytosol)

Naphthalene degradation
1. alcohol:NAD+ oxidoreductase, EC 1.1.1.1
   NADH + H+ + 1-Naphthaldehyde => NAD + 1-Naphthalenemethanol  (cytosol)
2. alcohol:NAD+ oxidoreductase, EC 1.1.1.1
   NADH + H+ + 2-Naphthaldehyde => NAD + (2-Naphthyl)methanol  (cytosol)

Metabolism of xenobiotics by cytochrome P450
1. 1,2-Dihydronaphthalene-1,2-diol dehydrogenase, EC 1.3.1.20
   NADP + 1,2-Dihydronaphthalene-1,2-diol => NADPH + H+ + 1,2-Naphthalenediol  (cytosol)
2. Trichloroethanol:NAD+ oxidoreductase, EC 1.1.1.1
   NADH + H+ + Chloral hydrate => H2O + NAD + Trichloroethanol  (cytosol)

adenosylcobalamin biosynthesis II (aerobic)
1. S-adenosyl-L-methionine:precorrin-1 C-methyltransferase, EC 2.1.1.107
   S-Adenosyl-homocysteine + H+ + Precorrin 2 => S-Adenosyl-L-methionine + Precorrin 1  (cytosol)
2. S-adenosyl-L-methionine:uroporphyrinogen-III C-methyltransferase, EC 2.1.1.107
   S-Adenosyl-homocysteine + H+ + Precorrin 1 => S-Adenosyl-L-methionine + UroporphyrinogenIII  (cytosol)

glycine betaine biosynthesis IV (from glycine)
1. S-adenosyl-L-methionine:sarcosine N-methyltransferase, EC 2.1.1.156, 2.1.1.157
   S-Adenosyl-L-methionine + Sarcosine => S-Adenosyl-homocysteine + H+ + Dimethylglycine  (cytosol)

long-chain fatty acid activation
1. fatty-acid--CoA ligase (tetradecanoate), EC 6.2.1.3
   ATP + CoA + H+ + Myristic acid => PPi + AMP + Myristoyl-CoA  (cytosol)

Fatty Acid Degradation
1. primary_alcohol:NAD+ oxidoreductase, EC 1.1.1.1, 1.1.1.71
   NADH + H+ + RCHO => NAD + 1-Alcohol  (cytosol)
2. Rubredoxin:NAD+ oxidoreductase, EC 1.18.1.1, 1.18.1.4
   NAD + Reduced rubredoxin <=> NADH + H+ + Oxidized rubredoxin  (cytosol)

S-adenosyl-L-methionine cycle I
1. S-(5-deoxy-D-ribos-5-yl)-L-homocysteine homocysteine-lyase, EC 4.4.1.21
   S-Ribosylhomocysteine => Homocysteine + 4-5-dihydroxy-2-3-pentanedione  (cytosol)

Ether lipid metabolism
1. Acetyl-CoA:1-alkyl-sn-glycero-3-phosphate 2-O-acetyltransferase, EC 2.3.1.51
   Acyl-CoA + 1-Alkyl-sn-glycero-3-phosphate => CoA + 2-Acyl-1-alkyl-sn-glycero-3-phosphate  (cytosol)

Glycosphingolipid biosynthesis - ganglio series
1. D-Galactosyl-N-acetyl-D-galactosaminyl-(N-acetylneuraminyl)-D-, EC 3.2.1.23
   H2O + GM1 => Galactose + GM2  (cytosol)
2. N-Acetyl-D-galactosaminyl-(N-acetylneuraminyl)-D-galactosyl-D-, EC 3.2.1.52
   H2O + GM2 => N-Acetyl-D-chondrosamine + GM3  (cytosol)

Penicillin and cephalosporin biosynthesis
1. Penicillin hydrolase, EC 3.5.2.6
   H2O + Penam => H+ + Penicilloic acid  (cytosol)

UREA CYCLE
1. rxn07456, EC 6.3.5.5
   2 ATP + NH3 + H2CO3 => 2 ADP + Phosphate + H+ + Carbamoylphosphate  (cytosol)

vancomycin resistance I
1. D-Ala-D-Ala dipeptidase, EC 3.4.13.22, 3.4.17.14
   H2O + Ala-Ala <=> 2 D-Alanine  (cytosol)

Biosynthesis of unsaturated fatty acids
1. rxn07573, EC 1.1.1.-
   NADPH + H+ + 3-Oxostearoyl-CoA => NADP + 3-Hydroxystearoyl-CoA  (cytosol)

superpathway of fatty acid biosynthesis II (plant)
1. fatty-acyl-ACP hydrolase, EC 3.1.2.14
   H2O + Palmitoyl-ACP => H+ + Palmitate + ACP  (cytosol)

spermine and spermidine degradation I
1. Spermidine acetyltransferase, EC 2.3.1.57
   Acetyl-CoA + Spermidine => CoA + H+ + N1-Acetylspermidine  (cytosol)

superpathway of phospholipid biosynthesis I (bacteria)
1. stearoyl-glycerol-3-phosphate O-acyltransferase, EC 2.3.1.15
   Glycerol-3-phosphate + strcoa => CoA + 1-octadecanoyl-sn-glycerol 3-phosphate  (cytosol)

Flavone and flavonol biosynthesis
1. beta-D-glucuronoside glucuronosohydrolase, EC 3.2.1.31
   H2O + Luteolin 7-O-[beta-D-glucuronosyl-(1->2)-beta-D-glucuronide]-4'-O-beta-D- glucuronide => Glucuronate + Luteolin 7-O-beta-D-diglucuronide  (cytosol)

Phosphonate and phosphinate metabolism
1. acetyl-CoA:demethylphosphinothricin N-acetyltransferase, EC 2.3.1.-, 2.3.1.183
   Acetyl-CoA + Demethylphosphinothricin <=> CoA + N-Adpt  (cytosol)

sulfide oxidation III (persulfide dioxygenase)
1. S-sulfanylglutathione:oxygen oxidoreductase, EC 1.13.11.18
   H2O + O2 + S-Sulfanylglutathione => GSH + Sulfite  (cytosol)

ketogluconate metabolism
1. 2-dehydro-L-idonate:NADP+ 5-oxidoreductase, EC 1.1.1.274
   NADP + L-Sorbosonate <=> NADPH + H+ + 2,5-diketo-D-gluconate  (cytosol)

ATP biosynthesis
1. ATP synthase (four protons for one ATP) (periplasm), EC 3.6.3.14, 7.1.2.2
   ADP [cytosol] + Phosphate [cytosol] + 4 H+ [extracellularC] => H2O [cytosol] + ATP [cytosol] + 3 H+ [cytosol]

L-leucine degradation I
1. 4-Methyl-2-oxopentanoate:NAD+ oxidoreductase, EC 1.2.1.25
   ADP + Phosphate + Isovaleryl-CoA => ATP + CoA + Isovaleric acid  (cytosol)